Lanosterol biosynthesis in Verticillium longisporum

Class: Terpene metabolism. Proteins placed by automatic annotation (unreviewed entries).

Sub-pathway: lanosterol from farnesyl diphosphate
Step 1 of 3: squalene synthase (EC 2.5.1.21). Genes: BN1708_009862 (A0A0G4KLN0)
  2 (2E,6E)-farnesyl diphosphate + NADPH + H(+) = squalene + 2 diphosphate + NADP(+) [RHEA:32295]
  2 (2E,6E)-farnesyl diphosphate + NADH + H(+) = squalene + 2 diphosphate + NAD(+) [RHEA:32299]
Step 1 of 3: squalene synthase (EC 2.5.1.21). Genes: BN1708_014685 (A0A0G4LYU1)
  2 (2E,6E)-farnesyl diphosphate + NADH + H(+) = squalene + 2 diphosphate + NAD(+) [RHEA:32299]
  2 (2E,6E)-farnesyl diphosphate + NADPH + H(+) = squalene + 2 diphosphate + NADP(+) [RHEA:32295]
Step 2 of 3: squalene monooxygenase (EC 1.14.14.17). Genes: BN1708_000050 (A0A0G4KCS6), BN1708_017215 (A0A0G4KWH2), BN1708_017379 (A0A0G4KZY5)
  squalene + reduced [NADPH--hemoprotein reductase] + O2 = (S)-2,3-epoxysqualene + oxidized [NADPH--hemoprotein reductase] + H2O + H(+) [RHEA:25282]
